A KEGG organism pathway
Organism: Ruminococcus torques (Prokaryotes > Bacteria > Clostridia > Mediterraneibacter)
Genes are placed on KEGG's reference pathway by orthology. The organism may not use every step.

Reaction sequence 1
1) D-Glucose 1-phosphate => dTDP-glucose. dTTP + D-Glucose 1-phosphate <=> Diphosphate + dTDP-glucose (R02328, EC 2.7.7.24). Catalysed by glucose-1-phosphate thymidylyltransferase: RTO_27070.
2) dTDP-glucose => dTDP-4-oxo-6-deoxy-D-glucose. dTDP-glucose <=> dTDP-4-oxo-6-deoxy-D-glucose + H2O (R06513, EC 4.2.1.46). Catalysed by dTDP-glucose 4,6-dehydratase: RTO_27080.
3) dTDP-4-oxo-6-deoxy-D-glucose <=> dTDP-4-dehydro-beta-L-rhamnose (R06514, EC 5.1.3.13). Catalysed by dTDP-4-dehydrorhamnose 3,5-epimerase: RTO_27100.
4) dTDP-4-dehydro-beta-L-rhamnose => dTDP-L-rhamnose. dTDP-L-rhamnose + NADP+ <=> dTDP-4-dehydro-beta-L-rhamnose + NADPH + H+ (R02777, EC 1.1.1.133). Catalysed by dTDP-4-dehydrorhamnose reductase: RTO_20670, RTO_27090.

Further reactions
* UDP-glucose => UDP-glucuronate. UDP-glucose + H2O + 2 NAD+ <=> UDP-glucuronate + 2 NADH + 2 H+ (R00286, EC 1.1.1.22). Catalysed by UDPglucose 6-dehydrogenase: RTO_19030.
* N-Acetyl-alpha-D-glucosamine 1-phosphate => UDP-N-acetyl-alpha-D-glucosamine. UTP + N-Acetyl-alpha-D-glucosamine 1-phosphate <=> Diphosphate + UDP-N-acetyl-alpha-D-glucosamine (R00416, EC 2.7.7.23). Catalysed by bifunctional UDP-N-acetylglucosamine pyrophosphorylase / glucosamine-1-phosphate N-acetyltransferase: RTO_26990.

Other genes on the map
* RTO_26890: UDP-galactose 4-epimerase [K01784; EC 5.1.3.2]
* RTO_22190: UDP-galactopyranose mutase [K01854; EC 5.4.99.9]

Compounds on the reference map, across all species
UDP-glucose; UDP-N-acetyl-alpha-D-glucosamine; UDP-alpha-D-galactose; D-Fructose 6-phosphate; GDP-mannose; D-Glucose 1-phosphate; CMP-N-acetylneuraminate; UDP-glucuronate; UDP-N-acetyl-D-galactosamine; N-Acetylneuraminate; D-Mannose 6-phosphate; GDP-L-fucose; CDP-glucose; UDP-D-galacturonate; D-Mannose 1-phosphate; N-Acetyl-D-mannosamine; dTDP-4-dehydro-beta-L-rhamnose; dTDP-glucose; UDP-N-acetyl-D-mannosamine; CDP-4-dehydro-6-deoxy-D-glucose; GDP-4-dehydro-6-deoxy-D-mannose; CDP-abequose; UDP-L-iduronate; GDP-6-deoxy-D-talose; GDP-6-deoxy-D-mannose; dTDP-6-deoxy-beta-L-talose; dTDP-L-rhamnose; CDP-3,6-dideoxy-D-glucose; CDP-3,6-dideoxy-D-mannose; UDP-alpha-D-galactofuranose; dTDP-4-amino-4,6-dideoxy-D-glucose; CDP-4-dehydro-3,6-dideoxy-D-glucose; dTDP-4-amino-4,6-dideoxy-D-galactose; N-Acetyl-alpha-D-glucosamine 1-phosphate; UDP-N-acetyl-2-amino-2-deoxy-D-glucuronate; UDP-2-acetamido-4-dehydro-2,6-dideoxyglucose; UDP-2-acetamido-4-amino-2,4,6-trideoxy-alpha-D-glucose; dTDP-4-acetamido-4,6-dideoxy-D-glucose; UDP-N-acetyl-D-mannosaminouronate; dTDP-D-fucose; dTDP-4-oxo-6-deoxy-D-glucose; dTDP-3-oxo-6-deoxy-D-glucose; dTDP-3-amino-3,6-dideoxy-D-glucose; UDP-N-acetyl-D-galactosaminuronic acid; CDP-4-dehydro-3,6-dideoxy-D-glucose epimer; CDP-ascarylose; UDP-2,3-diacetamido-2,3-dideoxy-alpha-D-glucuronate; UDP-2,3-diacetamido-2,3-dideoxy-alpha-D-mannuronate; UDP-2-acetamido-2,6-dideoxy-beta-L-arabino-hexos-4-ulose; dTDP-3-amino-3,6-dideoxy-alpha-D-galactopyranose; dTDP-3-dehydro-6-deoxy-alpha-D-galactopyranose; UDP-4-amino-4,6-dideoxy-N-acetyl-beta-L-altrosamine; UDP-2,4-bis(acetamido)-2,4,6-trideoxy-beta-L-altropyranose; 2,4-Bis(acetamido)-2,4,6-trideoxy-beta-L-altropyranose; Pseudaminic acid; CMP-pseudaminic acid; dTDP-3-acetamido-3,6-dideoxy-alpha-D-galactopyranose; UDP-2-acetamido-3-amino-2,3-dideoxy-alpha-D-glucuronate; UDP-2-acetamido-2-deoxy-alpha-D-ribo-hex-3-uluronate; dTDP-4-acetamido-4,6-dideoxy-alpha-D-galactose; GDP-4-dehydro-3,6-dideoxy-alpha-D-mannose; GDP-beta-L-colitose; GDP-4-amino-4,6-dideoxy-alpha-D-mannose; GDP-4-acetamido-4,6-dideoxy-alpha-D-mannose; dTDP-alpha-D-fucofuranose; UDP-2-acetamido-2,6-dideoxy-beta-L-talose; UDP-2-acetamido-2,6-dideoxy-beta-L-lyxo-4-hexulose; UDP-N-acetyl-beta-L-fucosamine; UDP-2-acetamido-2-deoxy-alpha-D-galacturonamide; UDP-2,3-dideoxy-2-acetamido-3-acetamidino-alpha-D-mannuronic acid; UDP-2-acetamido-4-(D-alanylamino)-2,4,6-trideoxy-alpha-D-glucopyranose; UDP-2-acetamido-4-(D-alanylamino)-2,4,6-trideoxy-alpha-D-mannopyranose; 2-Acetamido-4-(D-alanylamino)-2,4,6-trideoxy-D-mannopyranose; 5-N-Acetyl-7-N-(D-alanyl)-legionaminic acid; CMP-5-N-acetyl-7-N-(D-alanyl)-legionaminic acid; UDP-2,4-diacetamido-2,4,6-trideoxy-beta-L-idose; UDP-2,4-diacetamido-2,4,6-trideoxy-beta-L-gulose; 2,4-Diacetamido-2,4,6-trideoxy-beta-L-gulose; 5,7-Diacetamido-3,5,7,9-tetradeoxy-L-glycero-D-galacto-non-2-ulosonic acid; CMP-5,7-diacetamido-3,5,7,9-tetradeoxy-L-glycero-D-galacto-non-2-ulosonic acid; dTDP-3-acetamido-3,6-dideoxy-alpha-D-glucose; UDP-2-acetamido-2,6-dideoxy-beta-L-mannose; UDP-2-acetamido-2,6-dideoxy-beta-L-glucose; UDP-2-acetamido-2,6-dideoxy-alpha-D-galactose; UDP-2-acetamido-2,6-dideoxy-alpha-D-glucose; UDP-2,6-dideoxy-2-acetamidino-beta-L-galactose; UDP-4-amino-4,6-dideoxy-N-acetyl-beta-L-idosamine; GDP-N-formyl-alpha-D-perosamine; UDP-2-acetamido-4-amino-2,4,6-trideoxy-D-galactose; UDP-2-acetamido-2-deoxy-L-altruronic acid

Name of this pathway: O-Antigen nucleotide sugar biosynthesis - Ruminococcus torques
KEGG pathway rto00541
Class: Metabolism > Glycan biosynthesis and metabolism

The O-antigen is a repetitive glycan polymer with a repeat unit of two to six sugar residues, and comprises the outermost and immunogenic domain of the lipopolysaccharide (map00540). Most of the sugar residues are derived from nucleotide sugars and the genes for their biosynthesis seem to be well conserved among Gram-negative bacterial species. They include UDP-sugars synthesized from Glc-1P via UDP-Glc or from GlcNAc-1P via UDP-GlcNAc, GDP-sugars synthesized from Fru-6P via GDP-Man, and dTDP-sugars and CDP-sugars synthesized from Glc-1P via dTDP-Glc and CDP-Glc, respectively. CMP-sugars are also synthesized from UDP-GlcNAc. The O-antigen nucleotide sugar biosynthesis genes often form gene clusters with glycosyltransferase genes and other processing genes such as for translocation and polymerization.

Modules complete in this genome
* dTDP-L-Rha biosynthesis, Glc-1P => dTDP-L-Rha (M00793)

Related pathways
* Amino sugar and nucleotide sugar metabolism
